Pathway: Nucleotide excision repair - Fusobacterium canifelinum
KEGG pathway fci03420
Organism: Fusobacterium canifelinum (Prokaryotes > Bacteria > Fusobacteriota > Fusobacterium)
Projected from a reference pathway through KEGG orthologs, so not all of it need apply to this organism.
Class: Genetic Information Processing > Replication and repair

## Genes
* I6I83_01145: transcription-repair coupling factor [K03723; EC 5.6.2.4]
* uvrA (I6I83_06080): excinuclease ABC subunit UvrA [K03701]
* uvrB (I6I83_03940): excinuclease ABC subunit UvrB [K03702]
* uvrC (I6I83_06110): excinuclease ABC subunit UvrC [K03703]
* I6I83_08815: UvrD-helicase domain-containing protein [K03657; EC 5.6.2.4]
* I6I83_09110: ATP-dependent helicase [K03657; EC 5.6.2.4]
* ligA (I6I83_02260): NAD-dependent DNA ligase LigA [K01972; EC 6.5.1.2]
